AGORA2 Victivallis vadensis MGYG HGUT 02473: Reactions with no subsystem
Organism: Victivallis vadensis MGYG HGUT 02473
5 reactions and 1 gene.

1. ATP synthase (four protons for one ATP), periplasmatic
   ADP [cytosol] + 4 H+ [periplasm] + phosphate [cytosol] → ATP [cytosol] + H2O [cytosol] + 3 H+ [cytosol]

2. NADH dehydrogenase (menaquinone-8 & 0 protons), EC 1.6.5.3
   H+ + Menaquinone 8 + NADH → Menaquinol 8 + NAD+  (cytosol)
   Genes: Victivallis_vadensis_MGYG_HGUT_02473__.RAST.CDS.3199

3. NADH dehydrogenase (ubiquinone-8 ), EC 1.6.5.3
   H+ + NADH + Ubiquinone-8 → NAD+ + Ubiquinol-8  (cytosol)
   Genes: Victivallis_vadensis_MGYG_HGUT_02473__.RAST.CDS.3199

4. NADH dehydrogenase (demethylmenaquinone-8 & 0 protons), EC 1.6.5.3
   2-Demethylmenaquinone 8 + H+ + NADH → 2-Demethylmenaquinol 8 + NAD+  (cytosol)
   Genes: Victivallis_vadensis_MGYG_HGUT_02473__.RAST.CDS.3199

5. bio1
   0.0030965 10-Formyltetrahydrofolate + 0.0030965 2-Demethylmenaquinone 8 + 0.0030965 5-Methyltetrahydrofolate + 0.0030965 acyl carrier protein + 0.025011 Peptidoglycan polymer (n subunits) + 0.0030965 Adenosylcobalamin + 0.42793 L-alanine + 0.0030965 S-Adenosyl-L-methionine + 0.2467 L-arginine + 0.20083 L-asparagine + 0.20083 L-aspartate + 40.1102 ATP + 0.0030965 calcium(2+) + 0.0030965 Chloride + 0.010648 cardiolipin (tetraoctadecanoyl, n-C18:0) + 0.010648 cardiolipin (14-methyl-hexadecanoyl, anteiso-C17) + 0.010648 cardiolipin (15-methyl-hexadecanoyl, iso-C17) + 0.0030965 CoA + 0.0030965 Co2+ + 0.025011 core oligosaccharide lipid A + 0.084104 CTP + 0.0030965 Cu2+ + 0.076147 L-cysteine + 0.012984 dATP + 0.019055 dCTP + 0.019055 dGTP + DNA replication + 0.02504 dTDP-L-rhamnose + 0.012984 dTTP + 0.0030965 FAD + 0.0030965 Fe2+ + 0.0030965 Fe3+ + 0.21909 L-glutamine + 0.21909 L-glutamate + 0.50987 Glycine + 0.0030965 Reduced glutathione + 0.13541 GTP + 35.5403 H2O + 0.079264 L-histidine + 0.2418 L-isoleucine + 0.0030965 potassium + 0.02504 KDO(2)-lipid IV(A) with laurate + 0.37539 L-leucine + 0.28544 L-lysine + 0.1278 L-methionine + 0.0030965 magnesium + 0.0030965 Mn2+ + 0.0030965 Menaquinone 8 + 0.0030965 NAD+ + 0.0030965 NADP+ + 0.010648 phosphatidylethanolamine (dioctadecanoyl, n-C18:0) + 0.010648 Phosphatidylethanolamine (14-methyl-hexadecanoyl, anteiso-C17) + 0.010648 Phosphatidylethanolamine (15-methyl-hexadecanoyl, iso-C17) + 0.010648 Phosphatidylglycerol (dioctadecanoyl, n-C18:0) + 0.010648 Phosphatidylglycerol (14-methyl-hexadecanoyl, anteiso-C17) + 0.010648 Phosphatidylglycerol (15-methyl-hexadecanoyl, iso-C17) + 0.15452 L-phenylalanine + 0.0030965 Protoheme + 0.18435 L-proline + Protein biosynthesis + 0.0030965 Putrescine + 0.0030965 Pyridoxal 5-phosphate + 0.0030965 Ubiquinone-8 + 0.0030965 Riboflavin + RNA transcription + 0.17946 L-serine + 0.0030965 Siroheme + 0.0030965 sulfate + 0.0030965 Spermidine + 0.0030965 5,6,7,8-Tetrahydrofolate + 0.0030965 Thiamine diphosphate + 0.21107 L-threonine + 0.047202 L-tryptophan + 0.12068 L-tyrosine + 0.025011 Undecaprenyl diphosphate + 0.090832 UTP + 0.35223 L-valine + 0.0030965 Zinc → 0.025011 Peptidoglycan polymer (n-1 subunits) + 40 ADP + 0.0030965 apoprotein + Produced biomass + 0.0030965 Cobinamide + 0.0030965 5,6-Dimethylbenzimidazole + 40 H+ + 39.9969 phosphate + 0.48459 Diphosphate  (cytosol)